# Novobiocin biosynthesis - Natronococcus occultus
KEGG pathway nou00401
Organism: Natronococcus occultus (Prokaryotes > Archaea > Methanobacteriota > Natronococcus)
The steps and any description are KEGG's general ones. This genome's genes are matched to them by orthology.
Class: Metabolism > Biosynthesis of other secondary metabolites

Reactions
- L-Tyrosine <=> 3-(4-Hydroxyphenyl)pyruvate. L-Tyrosine + 2-Oxoglutarate <=> 3-(4-Hydroxyphenyl)pyruvate + L-Glutamate (R00734, EC 2.6.1.1, 2.6.1.9). Catalysed by aspartate aminotransferase: Natoc_0994, Natoc_3660, Natoc_4216, Natoc_2571; histidinol-phosphate aminotransferase: Natoc_3603.
- Prephenate => 3-(4-Hydroxyphenyl)pyruvate. Prephenate + NAD+ <=> 3-(4-Hydroxyphenyl)pyruvate + CO2 + NADH + H+ (R01728, EC 1.3.1.12). Catalysed by prephenate dehydrogenase: Natoc_0896.
